Regulon: Prupe.4G070500 targets
Species: Prunus persica
Database: PlantRegMap
Method: promoter motif matches that lie in conserved elements or pass the FunTFBS conservation filter

Targets with a functional binding site (FunTFBS) (32):
Prupe.6G060800, Prupe.1G234100, Prupe.1G361200, Prupe.5G127300, Prupe.3G034600, Prupe.8G123300, Prupe.7G216100, Prupe.1G496400, Prupe.4G068600, Prupe.2G017100, Prupe.3G273900, Prupe.4G256400, Prupe.8G204600, Prupe.7G020000, Prupe.2G165400, Prupe.3G174700, Prupe.1G233100, Prupe.7G161700, Prupe.7G140500, Prupe.6G060900, Prupe.7G078200, Prupe.4G180600, Prupe.1G252500, Prupe.7G020800, Prupe.1G013500,
Prupe.6G348100, Prupe.2G020200, Prupe.4G216600, Prupe.1G330200, Prupe.5G118000, Prupe.7G019300, Prupe.4G079300

Targets with a motif in a conserved element (92):
Prupe.1G078400, Prupe.1G089700, Prupe.1G089800, Prupe.1G133200, Prupe.1G215800, Prupe.1G304900, Prupe.1G376200, Prupe.1G465000, Prupe.1G544200, Prupe.1G549600, Prupe.1G554600, Prupe.2G028700, Prupe.2G050700, Prupe.2G080400, Prupe.2G250600, Prupe.2G251000, Prupe.2G291900, Prupe.2G316900, Prupe.2G319000, Prupe.3G002600, Prupe.3G014600, Prupe.3G029600, Prupe.3G039200, Prupe.3G047700, Prupe.3G104200,
Prupe.3G111600, Prupe.3G116600, Prupe.3G156100, Prupe.3G204900, Prupe.3G207800, Prupe.3G231700, Prupe.3G267600, Prupe.3G290100, Prupe.4G000200, Prupe.4G000300, Prupe.4G002500, Prupe.4G013500, Prupe.4G029500, Prupe.4G036700, Prupe.4G065100, Prupe.4G069000, Prupe.4G105400, Prupe.4G137900, Prupe.4G138000, Prupe.4G155800, Prupe.4G172900, Prupe.4G213300, Prupe.4G215400, Prupe.4G248800, Prupe.4G262500,
Prupe.4G265800, Prupe.5G036800, Prupe.5G087500, Prupe.5G143500, Prupe.5G146500, Prupe.5G169800, Prupe.5G171500, Prupe.5G214100, Prupe.5G239100, Prupe.6G004100, Prupe.6G018000, Prupe.6G018200, Prupe.6G024000, Prupe.6G026100, Prupe.6G028200, Prupe.6G034700, Prupe.6G059700, Prupe.6G061700, Prupe.6G087300, Prupe.6G097500, Prupe.6G099800, Prupe.6G112000, Prupe.6G167400, Prupe.6G179800, Prupe.6G184600,
Prupe.6G205100, Prupe.6G247200, Prupe.6G307000, Prupe.6G318500, Prupe.6G360500, Prupe.7G061700, Prupe.7G142900, Prupe.7G152500, Prupe.7G155100, Prupe.7G155200, Prupe.7G195600, Prupe.7G218500, Prupe.7G224300, Prupe.8G166900, Prupe.8G170600, Prupe.8G209300, Prupe.8G237500
